One subsystem of EMBL GEMs Verminephrobacter eiseniae EF01 2, a genome-scale metabolic model of Verminephrobacter eiseniae EF01 2: 11 reactions and 6 genes.
The model file names no subsystems; reactions are grouped by the subsystem or pathway that their identifiers have in BiGG, VMH, KEGG or MetaCyc, so a group may be only a fragment of its pathway.

1. Benzaldehyde dehydrogenase, EC 1.2.1.29
   H2O + Nicotinamide adenine dinucleotide + Benzaldehyde -> 2 H+ + Nicotinamide adenine dinucleotide - reduced + Benzoate  (cytosol)
   Genes: WP_011808884.1

2. Benzoate CoA ligase, EC 6.2.1.25
   ATP + Coenzyme A + 4 H+ + Benzoate -> AMP + Diphosphate + Benzoyl-CoA  (cytosol)
   Genes: WP_011808526.1

3. Benzoylsuccinyl-CoA thiolase
   Coenzyme A + 4 H+ + O-Succinylbenzoyl-CoA <-> Succinyl-CoA + Benzoyl-CoA  (cytosol)

4. Benzylsuccinate CoA-transferase, EC 2.8.3.15
   Succinyl-CoA + Benzylsuccinate <-> Succinate + Benzylsuccinyl-CoA  (cytosol)
   Genes: WP_011811961.1 and WP_011811962.1

5. Succinyl:4-hydroxybenzoate CoA transferase
   4-Hydroxybenzoate + Succinyl-CoA <-> Succinate + 4 hydroxybenoyl CoA  (cytosol)

6. Benzylsuccinyl-CoA dehydrogenase
   Flavin adenine dinucleotide reduced + E-Phenylitaconyl-CoA -> Flavin adenine dinucleotide oxidized + Benzylsuccinyl-CoA  (cytosol)
   Genes: WP_011810263.1

7. Benzylsuccinate synthase, EC 4.1.99.11
   Fumarate + Toluene <-> Benzylsuccinate  (cytosol)

8. Phenylitaconyl-CoA hydratase, EC 4.2.1.-
   H2O + E-Phenylitaconyl-CoA <-> (Hydroxymethylphenyl)succinyl-CoA  (cytosol)
   Genes: WP_011811959.1

9. 2-[hydroxy(phenyl)methyl]-succinyl-CoA dehydrogenase
   Nicotinamide adenine dinucleotide + (Hydroxymethylphenyl)succinyl-CoA <-> H+ + Nicotinamide adenine dinucleotide - reduced + O-Succinylbenzoyl-CoA  (cytosol)

10. VNDH 2, EC 1.2.1.64
   H2O + Nicotinamide adenine dinucleotide + 4-Hydroxybenzaldehyde -> 4-Hydroxybenzoate + 2 H+ + Nicotinamide adenine dinucleotide - reduced  (cytosol)
   Genes: WP_011808884.1

11. 4-hydroxybenzoate--coenzyme A ligase, EC 6.2.1.27
   4-Hydroxybenzoate + ATP + Coenzyme A -> AMP + Diphosphate + 4 hydroxybenoyl CoA  (cytosol)
   Genes: WP_011808526.1

Subsystem: Aromatic Compound degradation